UMP biosynthesis via salvage pathway in Paraburkholderia pallida

Class: Pyrimidine metabolism. Proteins placed by automatic annotation (unreviewed entries).

Sub-pathway: UMP from uracil
Step 1 of 1: uracil phosphoribosyltransferase (EC 2.4.2.9). Genes: upp (E1956_13530, A0A4P7CV83)
  UMP + diphosphate = 5-phospho-alpha-D-ribose 1-diphosphate + uracil [RHEA:13017]
